One subsystem of Path2Models BMID000000141402, a genome-scale metabolic model of Burkholderia sp. (strain 383): 25 reactions and 50 genes.
The model assigns no subsystems; reactions are grouped by the KEGG pathway of their KEGG reaction, so a group may be only a fragment of its pathway. Arrows are two-way because the pipeline did not curate directions.

reaction | equation | compartment | EC | gene rule | PMID
Maleate cis-trans-isomerase | fumarate(2-) ⇌ maleate(2-) | intracellular | 5.2.1.1 | Bcep18194_B3099 | -
L-aspartate:NADP+ oxidoreductase (deaminating) | H(+) + H(+) + Iminoaspartate + NADPH ⇌ L-aspartate(1-) + NADP(+) | intracellular | 1.4.1.21 | Bcep18194_B1112 or Bcep18194_A5836 | -
L-aspartate:NAD+ oxidoreductase (deaminating) | H(+) + H(+) + NADH(2-) + Iminoaspartate ⇌ L-aspartate(1-) + NAD(+) | intracellular | 1.4.1.21 | Bcep18194_B1112 or Bcep18194_A5836 | -
L-aspartate:oxygen oxidoreductase | H(+) + hydrogen peroxide + Iminoaspartate ⇌ dioxygen + L-aspartate(1-) | intracellular | 1.4.3.16 | Bcep18194_A5836 or Bcep18194_B1112 or MetaCyc_GHLS_2723_MONOMER | -
Deamido-NAD+:L-glutamine amido-ligase (AMP-forming) | H2O + ATP + deamido-NAD(2-) + L-glutamine zwitterion ⇌ H(+) + diphosphate(3-) + AMP + NAD(+) + L-glutamate | intracellular | 6.3.1.5, 6.3.5.1 | Bcep18194_A5739 or Bcep18194_B0372 or MetaCyc_GHLS_1370_MONOMER | -
deamido-NAD+:ammonia ligase (AMP-forming) | H(+) + diphosphate(3-) + AMP + NAD(+) ⇌ NH4(+) + ATP + deamido-NAD(2-) | intracellular | 6.3.1.5, 6.3.5.1 | Bcep18194_B0372 or Bcep18194_A5739 or MetaCyc_GHLS_3790_MONOMER or MetaCyc_GHLS_2625_MONOMER | -
ATP:nicotinamide-nucleotide adenylyltransferase | H(+) + nicotinate beta-D-ribonucleotide + ATP ⇌ diphosphate(3-) + deamido-NAD(2-) | intracellular | 2.7.7.1, 2.7.7.18 | Bcep18194_A5624 or Bcep18194_B0825 or MetaCyc_GHLS_2508_MONOMER | -
Nicotinate-nucleotide:pyrophosphate phosphoribosyltransferase (carboxylating) | 2 H(+) + 5-phosphoribosyl diphosphate + quinolinate(2-) ⇌ diphosphate(3-) + CO(2) + nicotinate beta-D-ribonucleotide | intracellular | 2.4.2.19 | Bcep18194_A5837 or MetaCyc_GHLS_2724_MONOMER | -
Nicotinate D-ribonucleotide phosphohydrolase | nicotinate beta-D-ribonucleotide + H2O ⇌ beta-D-ribosylnicotinate + phosphate | intracellular | 3.1.3.5 | Bcep18194_A5124 or Bcep18194_B2902 | -
Nicotinate D-ribonucleotide:diphosphate phosphoribosyltransferase | H(+) + nicotinate + 5-phosphoribosyl diphosphate ⇌ diphosphate(3-) + nicotinate beta-D-ribonucleotide | intracellular | 2.4.2.11 | Bcep18194_A4213 or Bcep18194_B0826 or MetaCyc_GHLS_4245_MONOMER or MetaCyc_GHLS_1064_MONOMER | -
Nicotinamide-D-ribonucleotide amidohydrolase | H2O + beta-nicotinamide D-ribonucleotide ⇌ NH4(+) + nicotinate beta-D-ribonucleotide | intracellular | 3.5.1.42 | - | -
Nicotinamide amidohydrolase | H2O + nicotinamide ⇌ NH4(+) + nicotinate | intracellular | 3.5.1.19 | Bcep18194_A5206 or MetaCyc_GHLS_7135_MONOMER or MetaCyc_GHLS_2070_MONOMER | -
ATP:nicotinamide-nucleotide adenylyltransferase | H(+) + ATP + beta-nicotinamide D-ribonucleotide ⇌ diphosphate(3-) + NAD(+) | intracellular | 2.7.7.1, 2.7.7.18 | Bcep18194_A5624 or Bcep18194_B0825 or MetaCyc_GHLS_4244_MONOMER | -
ATP:NAD+ 2'-phosphotransferase | H(+) + NADP(+) + ADP ⇌ ATP + NAD(+) | intracellular | 2.7.1.23 | Bcep18194_A3832 or Bcep18194_A3786 or Bcep18194_A3787 or Bcep18194_A3788 or Bcep18194_C7227 or Bcep18194_C7228 or Bcep18194_C7554 or MetaCyc_GHLS_2006_MONOMER or MetaCyc_GHLS_674_MONOMER | -
NADPH:NAD+ oxidoreductase | NADPH + NAD(+) ⇌ NADH(2-) + NADP(+) | intracellular | 1.6.1.1, 1.6.1.2 | Bcep18194_A3786 or Bcep18194_A3787 or Bcep18194_A3788 or Bcep18194_C7227 or Bcep18194_C7228 or Bcep18194_C7554 or Bcep18194_A3832 or MetaCyc_GHLS_7311_MONOMER or MetaCyc_GHLS_630_MONOMER or MetaCyc_GHLS_628_MONOMER or MetaCyc_GHLS_629_MONOMER or MetaCyc_GHLS_7312_MONOMER or MetaCyc_GHLS_7638_MONOMER | -
NADP+ 2'-phosphohydrolase | H2O + NADP(+) ⇌ NAD(+) + phosphate | intracellular | 3.1.3.- | - | -
NAD+ phosphohydrolase | H2O + NAD(+) ⇌ 2 H(+) + AMP + beta-nicotinamide D-ribonucleotide | intracellular | 3.6.1.22, 3.6.1.9, 6.5.1.2 | MetaCyc_GHLS_3581_MONOMER or MetaCyc_GHLS_3384_MONOMER | -
Nicotinamide ribonucleotide phosphohydrolase | H2O + beta-nicotinamide D-ribonucleotide ⇌ beta-nicotinamide D-riboside + phosphate | intracellular | 3.1.3.5 | Bcep18194_A5124 or Bcep18194_B2902 or MetaCyc_GHLS_6323_MONOMER or MetaCyc_GHLS_1987_MONOMER | -
N-ribosylnicotinamide ribohydrolase | H(+) + nicotinamide + beta-D-ribose ⇌ beta-nicotinamide D-riboside + H2O | intracellular | 3.2.2.1, 3.2.2.3 | Bcep18194_B0386 | -
ATP:N-ribosylnicotinamide 5'-phosphotransferase | H(+) + beta-nicotinamide D-ribonucleotide + ADP ⇌ beta-nicotinamide D-riboside + ATP | intracellular | 2.7.1.22 | - | -
Nicotinamide D-ribonucleotide phosphoribohydrolase | H2O + beta-nicotinamide D-ribonucleotide ⇌ H(+) + nicotinamide + D-ribose 5-phosphate | intracellular | 3.2.2.14 | - | -
NAD nucleosidase, mitochondrial | H2O + NAD(+) ⇌ H(+) + nicotinamide + ADP-D-ribose | intracellular | 3.2.2.5, 3.2.2.6, 3.5.1.- | - | -
glycerone phosphate:iminosuccinate alkyltransferase (cyclizing) | Iminoaspartate + glycerone phosphate ⇌ 2 H2O + quinolinate(2-) + phosphate | intracellular | 2.5.1.72 | Bcep18194_A5838 or MetaCyc_GHLS_2725_MONOMER | -
2,3-Dimethylmalate pyruvate-lyase | pyruvate + propionate ⇌ (2R,3S)-2,3-dimethylmalate | intracellular | 4.1.3.32 | MetaCyc_GHLS_3554_MONOMER or MetaCyc_GHLS_5033_MONOMER or MetaCyc_GHLS_5333_MONOMER | -
Methylitaconate delta2-delta3-isomerase | dimethylmaleate(2-) ⇌ 2-methylene-3-methylsuccinate(2-) | intracellular | 5.3.3.6 | MetaCyc_GHLS_3557_MONOMER | -

Subsystem: Nicotinate and nicotinamide metabolism